# Monobactam biosynthesis - Pseudoduganella lutea
KEGG pathway plue00261
Organism: Pseudoduganella lutea (Prokaryotes > Bacteria > Betaproteobacteria > Pseudoduganella)
Projected from a reference pathway through KEGG orthologs, so not all of it need apply to this organism.
Only part of this genome's gene assignments is listed here.
Class: Metabolism > Biosynthesis of other secondary metabolites

Reactions
- Sulfate => Adenylyl sulfate. ATP + Sulfate <=> Diphosphate + Adenylyl sulfate (R00529, EC 2.7.7.4). Catalysed by sulfate adenylyltransferase subunit 2: cysD (EWM63_05340).

Other genes on the map
- asd (EWM63_20025): aspartate-semialdehyde dehydrogenase [K00133; EC 1.2.1.11]
